Path2Models BMID000000141889: Aminoacyl-tRNA biosynthesis
Organism: Leishmania braziliensis MHOM/BR/75/M2904
23 reactions and 26 genes.
The model assigns no subsystems; reactions are grouped by the KEGG pathway of their KEGG reaction, so a group may be only a fragment of its pathway. Arrows are two-way because the pipeline did not curate directions.

- selenophosphate + H2O + O-Phosphoseryl-tRNA(Sec) <-> 2 phosphate + L-selenocysteinyl-tRNA(Sec) in the intracellular. selenophosphate:O-phospho-L-seryl-tRNA(Sec) selenium transferase (EC 2.9.1.2), encoded by LBRM_09_1000.
- (6S)-5,6,7,8-tetrahydrofolate + N-formylmethionyl-tRNA(fMet) <-> 10-formyltetrahydrofolate(2-) + Met-tRNA(Met) in the intracellular. 10-Formyltetrahydrofolate:L-methionyl-tRNA N-formyltransferase (EC 2.1.2.9), encoded by LBRM_32_2460.
- H(+) + diphosphate(3-) + AMP + Met-tRNA(Met) <-> ATP + L-methionine zwitterion + tRNA(Met) in the intracellular. L-Methionine:tRNAMet ligase (AMP-forming) (EC 6.1.1.10), encoded by LBRM_21_0900.
- ATP + L-glutamate + tRNA(Glu) <-> diphosphate(3-) + AMP + L-glutamyl-tRNA(Glu) in the intracellular. L-glutamate:tRNA(Glu) ligase (AMP-forming) (EC 6.1.1.17, 6.1.1.24), encoded by LBRM_30_3280.
- H(+) + diphosphate(3-) + AMP + L-isoleucyl-tRNA(Ile) <-> L-isoleucine zwitterion + ATP + tRNA(Ile) in the intracellular. L-Isoleucine:tRNA(Ile) ligase (AMP-forming) (EC 6.1.1.5), encoded by LBRM_35_5900.
- H(+) + diphosphate(3-) + AMP + Asn-tRNA(Asn) <-> L-asparagine zwitterion + ATP + tRNA(Asn) in the intracellular. L-Asparagine:tRNA(Asn) ligase (AMP-forming) (EC 6.1.1.22), encoded by LBRM_20_1840.
- H(+) + diphosphate(3-) + AMP + L-histidyl-tRNA(His) <-> L-histidine zwitterion + ATP + tRNA(His) in the intracellular. L-Histidine:tRNA(His) ligase (AMP-forming) (EC 6.1.1.21), encoded by LBRM_30_0710.
- H(+) + diphosphate(3-) + AMP + L-phenylalanyl-tRNA(Phe) <-> ATP + tRNA(Phe) + L-phenylalanine in the intracellular. L-Phenylalanine:tRNA(Ala) ligase (AMP-forming) (EC 6.1.1.20), encoded by LBRM_19_1320 or LBRM_32_0960.
- 2 H(+) + diphosphate(3-) + AMP + Arg-tRNA(Arg) <-> ATP + L-argininium(1+) + tRNA(Arg) in the intracellular. L-Arginine:tRNA(Arg) ligase (AMP-forming) (EC 6.1.1.19), encoded by LBRM_27_1450.
- H(+) + diphosphate(3-) + AMP + Gln-tRNA(Gln) <-> ATP + L-glutamine zwitterion + tRNA(Gln) in the intracellular. L-Glutamine:tRNA(Gln) ligase (AMP-forming) (EC 6.1.1.18), encoded by LBRM_15_1430.
- H(+) + ATP + L-cysteine zwitterion + tRNA(Cys) <-> diphosphate(3-) + AMP + L-cysteinyl-tRNA(Cys) in the intracellular. L-Cysteine:tRNA(Cys) ligase (AMP-forming) (EC 6.1.1.16), encoded by LBRM_12_0270.
- H(+) + diphosphate(3-) + AMP + glycyl-tRNA(Gly) <-> glycine + ATP + tRNA(Gly) in the intracellular. glycine:tRNA(Gly) ligase (AMP-forming) (EC 6.1.1.14), encoded by LBRM_35_4070.
- ATP + L-aspartate(1-) + tRNA(Asp) <-> diphosphate(3-) + AMP + L-aspartyl-tRNA(Asn) in the intracellular. L-Aspartate:tRNA(Asp) ligase (AMP-forming) (EC 6.1.1.12, 6.1.1.23), encoded by LBRM_21_1130 or LBRM_30_0540.
- H(+) + diphosphate(3-) + AMP + L-seryl-tRNA(Ser) <-> ATP + L-serine + tRNA(Ser) in the intracellular. L-Serine:tRNA(Ser) ligase (AMP-forming) (EC 6.1.1.11), encoded by LBRM_19_0220.
- H(+) + ATP + L-serine + tRNA(Sec) <-> diphosphate(3-) + AMP + L-seryl-tRNA(Sec) in the intracellular. L-serine:tRNASec ligase (AMP-forming) (EC 6.1.1.11), encoded by LBRM_19_0220.
- H(+) + diphosphate(3-) + AMP + L-valyl-tRNA(Val) <-> L-valine zwitterion + ATP + tRNA(Val) in the intracellular. L-Valine:tRNAVal ligase (AMP-forming) (EC 6.1.1.9), encoded by LBRM_30_3120.
- H(+) + diphosphate(3-) + AMP + Ala-tRNA(Ala) <-> ATP + L-alanine zwitterion + tRNA(Ala) in the intracellular. L-Alanine:tRNA(Ala) ligase (AMP-forming) (EC 6.1.1.7), encoded by LBRM_22_1440.
- H(+) + ATP + L-lysinium(1+) + MNXM95609 <-> diphosphate(3-) + AMP + L-lysyl-tRNA(Lys) in the intracellular. L-Lysine:tRNALys ligase (AMP-forming) (EC 6.1.1.6), encoded by LBRM_15_0260 or LBRM_30_0140.
- H(+) + diphosphate(3-) + AMP + Leu-tRNA(Leu) <-> L-leucine zwitterion + ATP + tRNA(Leu) in the intracellular. L-Leucine:tRNA(Leu) ligase (AMP-forming) (EC 6.1.1.4), encoded by LBRM_13_0900.
- H(+) + diphosphate(3-) + AMP + L-threonyl-tRNA(Thr) <-> L-threonine zwitterion + ATP + tRNA(Thr) in the intracellular. L-Threonine:tRNA(Thr) ligase (AMP-forming) (EC 6.1.1.3), encoded by LBRM_34_1330.
- H(+) + diphosphate(3-) + AMP + L-tryptophyl-tRNA(Trp) <-> ATP + tRNA(Trp) + L-tryptophan zwitterion in the intracellular. L-Tryptophan -tRNA(Trp) ligase (AMP-forming) (EC 6.1.1.2), encoded by LBRM_23_0330 or LBRM_29_0070.
- H(+) + diphosphate(3-) + AMP + L-tyrosyl-tRNA(Tyr) <-> ATP + L-tyrosine zwitterion + tRNA(Tyr) in the intracellular. L-Tyrosine:tRNA(Tyr) ligase (AMP-forming) (EC 6.1.1.1), encoded by LBRM_14_1560.
- H(+) + diphosphate(3-) + AMP + L-prolyl-tRNA(Pro) <-> L-proline + ATP + tRNA(Pro) in the intracellular. L-proline:tRNA(Pro) ligase (AMP-forming) (EC 6.1.1.15), encoded by LBRM_18_1310.

Genes: LBRM_09_1000, LBRM_32_2460, LBRM_30_3280, LBRM_35_5900, LBRM_20_1840, LBRM_30_0710, LBRM_19_1320, LBRM_32_0960, LBRM_27_1450, LBRM_15_1430, LBRM_12_0270, LBRM_35_4070, LBRM_21_1130, LBRM_30_0540, LBRM_19_0220, LBRM_21_0900, LBRM_30_3120, LBRM_22_1440, LBRM_15_0260, LBRM_30_0140, LBRM_13_0900, LBRM_34_1330, LBRM_23_0330, LBRM_29_0070, LBRM_14_1560, LBRM_18_1310